Pathway: Biosynthesis of unsaturated fatty acids - Pseudomyxococcus flavus
KEGG pathway pfly01040
Organism: Pseudomyxococcus flavus (Prokaryotes > Bacteria > Myxococcota > Pseudomyxococcus)
Derived from the reference map by orthology, which does not show that the pathway is active here.
Only part of this genome's gene assignments is listed here.
Class: Metabolism > Lipid metabolism

Reactions:
  Palmitoyl-CoA => Hexadecanoic acid. Palmitoyl-CoA + H2O <=> CoA + Hexadecanoic acid (R01274, EC 3.1.2.20). Catalysed by acyl-CoA thioesterase II: tesB (VZL07_34755).
